One subsystem of AGORA2 Escherichia coli ERR2221128, a genome-scale metabolic model of Escherichia coli ERR2221128, version 2.01: 11 reactions and 9 genes.

1. ATP phosphoribosyltransferase, EC 2.4.2.17
   ATP + 5-Phospho-alpha-D-ribose 1-diphosphate -> Diphosphate + 1-(5-Phosphoribosyl)-ATP  (cytosol)
   Genes: ERR2221128.contigs.RAST.CDS.2547

2. phosphoribosyl-ATP pyrophosphatase, EC 3.6.1.31
   Water + 1-(5-Phosphoribosyl)-ATP -> proton + Diphosphate + 1-(5-Phosphoribosyl)-AMP  (cytosol)
   Genes: ERR2221128.contigs.RAST.CDS.2554 and ERR2221128.contigs.RAST.CDS.2554

3. phosphoribosyl-AMP cyclohydrolase, EC 3.5.4.19
   Water + 1-(5-Phosphoribosyl)-AMP -> 1-(5-Phosphoribosyl)-5-[(5-phosphoribosylamino)methylideneamino]imidazole-4-carboxamide  (cytosol)
   Genes: ERR2221128.contigs.RAST.CDS.2554 and ERR2221128.contigs.RAST.CDS.2554

4. 1-(5-phosphoribosyl)-5-[(5-phosphoribosylamino)methylideneamino)imidazole-4-carboxamide isomerase, EC 5.3.1.16
   1-(5-Phosphoribosyl)-5-[(5-phosphoribosylamino)methylideneamino]imidazole-4-carboxamide <-> 5-[(5-phospho-1-deoxyribulos-1-ylamino)methylideneamino]-1-(5-phosphoribosyl)imidazole-4-carboxamide  (cytosol)
   Genes: ERR2221128.contigs.RAST.CDS.2552

5. Imidazole-glycerol-3-phosphate synthase, EC 2.4.2.-
   L-glutamine + 5-[(5-phospho-1-deoxyribulos-1-ylamino)methylideneamino]-1-(5-phosphoribosyl)imidazole-4-carboxamide -> 5-Amino-1-(5-Phospho-D-ribosyl)imidazole-4-carboxamide + D-erythro-1-(Imidazol-4-yl)glycerol 3-phosphate + L-glutamate + proton  (cytosol)
   Genes: ERR2221128.contigs.RAST.CDS.2551 and ERR2221128.contigs.RAST.CDS.2553

6. imidazoleglycerol-phosphate dehydratase, EC 4.2.1.19
   D-erythro-1-(Imidazol-4-yl)glycerol 3-phosphate -> Water + 3-(Imidazol-4-yl)-2-oxopropyl phosphate  (cytosol)
   Genes: ERR2221128.contigs.RAST.CDS.2550

7. Histidinol-phosphate aminotransferase (EC 2.6.1.9)
   2-Oxoglutarate + L-Histidinol phosphate <-> L-glutamate + 3-(Imidazol-4-yl)-2-oxopropyl phosphate  (cytosol)
   Genes: unknown gene and ERR2221128.contigs.RAST.CDS.2549

8. histidinol-phosphatase, EC 3.1.3.15
   Water + L-Histidinol phosphate -> L-Histidinol + hydrogenphosphate  (cytosol)
   Genes: ERR2221128.contigs.RAST.CDS.2550

9. L-histidinol:NAD+ oxidoreductase
   L-Histidinol + Nicotinamide adenine dinucleotide <-> proton + L-Histidinal + Nicotinamide adenine dinucleotide - reduced  (cytosol)
   Genes: ERR2221128.contigs.RAST.CDS.2548

10. L-histidinal:NAD+ oxidoreductase
   Water + L-Histidinal + Nicotinamide adenine dinucleotide -> 2 proton + L-histidine + Nicotinamide adenine dinucleotide - reduced  (cytosol)
   Genes: ERR2221128.contigs.RAST.CDS.2548

11. iad[c] amidohydrolase, EC 3.5.1.4
   Water + Indole-3-acetamide -> indole-3-acetate + Ammonium  (cytosol)
   Genes: ERR2221128.contigs.RAST.CDS.74

Genes: ERR2221128.contigs.RAST.CDS.2547, ERR2221128.contigs.RAST.CDS.2548, ERR2221128.contigs.RAST.CDS.2550, ERR2221128.contigs.RAST.CDS.2549, ERR2221128.contigs.RAST.CDS.2551, ERR2221128.contigs.RAST.CDS.2553, ERR2221128.contigs.RAST.CDS.74, ERR2221128.contigs.RAST.CDS.2554, ERR2221128.contigs.RAST.CDS.2552

Subsystem: Histidine metabolism